Organism: Trifolium pratense
Source: MapMan bin assignment (PLAZA 5.0)

Genes assigned to this bin (4):
TPR.G12077, TPR.G24108, TPR.G2775, TPR.G37023

MapMan bin: Chromatin organisation > DNA methylation > RNA-independent DNA methylation > DNA methyltransferase (MET)
Identifier: 12.5.2.2
Parent bin: Chromatin organisation > DNA methylation > RNA-independent DNA methylation
